Organism: Secale cereale
Source: MapMan bin assignment (PLAZA 5.0)

Component STN1 (2):
GWHGASIY034751 GWHGASIY034757

Component TEN1 (1):
GWHGASIY005535

Component CTC1 (1):
GWHGASIY026021

MapMan bin: Cell cycle organisation > DNA replication > telomere replication > telomere integrity maintenance complex
Identifier: 13.2.5.2
Parent bin: Cell cycle organisation > DNA replication > telomere replication
Child terms with annotated genes: Cell cycle organisation > DNA replication > telomere replication > telomere integrity maintenance complex > component STN1 (2); Cell cycle organisation > DNA replication > telomere replication > telomere integrity maintenance complex > component TEN1 (1); Cell cycle organisation > DNA replication > telomere replication > telomere integrity maintenance complex > component CTC1 (1)
